A KEGG organism pathway
Organism: Maribacter litopenaei (Prokaryotes > Bacteria > Bacteroidota > Maribacter)
The steps and any description are KEGG's general ones. This genome's genes are matched to them by orthology.
Only part of this genome's gene assignments is listed here.

Genes
- NYZ99_20250: undecaprenyl/decaprenyl-phosphate alpha-N-acetylglucosaminyl 1-phosphate transferase [K02851; EC 2.7.8.33, 2.7.8.35]

Name of this pathway: O-Antigen repeat unit biosynthesis - Maribacter litopenaei
KEGG pathway mlio00542
Class: Metabolism > Glycan biosynthesis and metabolism
